Organism: Rouxiella aceris. Proteins placed by automatic annotation (unreviewed entries).

Sub-pathway: S-methyl-5-thio-alpha-D-ribose 1-phosphate from S-methyl-5'-thioadenosine (hydrolase route)
Step 1 of 2: adenosylhomocysteine nucleosidase (EC 3.2.2.9); methylthioadenosine nucleosidase (EC 3.2.2.16). Genes: mtnN (GW590_13200, A0A848MKP8)
  S-methyl-5'-thioadenosine + H2O = 5-(methylsulfanyl)-D-ribose + adenine [RHEA:13617]
  S-adenosyl-L-homocysteine + H2O = S-(5-deoxy-D-ribos-5-yl)-L-homocysteine + adenine [RHEA:17805]
  5'-deoxyadenosine + H2O = 5-deoxy-D-ribose + adenine [RHEA:29859]
Step 2 of 2: S-methyl-5-thioribose kinase (EC 2.7.1.100). Genes: mtnK (GW590_19405, A0A848MPD0)
  5-(methylsulfanyl)-D-ribose + ATP = 5-(methylsulfanyl)-alpha-D-ribose 1-phosphate + ADP + H(+) [RHEA:22312]

Sub-pathway: L-methionine from S-methyl-5-thio-alpha-D-ribose 1-phosphate
Step 1 of 6: S-methyl-5-thioribose-1-phosphate isomerase (EC 5.3.1.23). Genes: mtnA (GW590_19410, A0A848MKY4)
  5-(methylsulfanyl)-alpha-D-ribose 1-phosphate = 5-(methylsulfanyl)-D-ribulose 1-phosphate [RHEA:19989]
  5-deoxy-alpha-D-ribose 1-phosphate = 5-deoxy-D-ribulose 1-phosphate [RHEA:61296]
Step 2 of 6: methylthioribulose 1-phosphate dehydratase (EC 4.2.1.109). Genes: mtnB (GW590_19440, A0A848MNW5)
  5-(methylsulfanyl)-D-ribulose 1-phosphate = 5-methylsulfanyl-2,3-dioxopentyl phosphate + H2O [RHEA:15549]
Step 3 of 6: acireductone synthase (EC 3.1.3.77). Genes: mtnC (GW590_19435, A0A848MQ94)
  5-methylsulfanyl-2,3-dioxopentyl phosphate + H2O = 1,2-dihydroxy-5-(methylsulfanyl)pent-1-en-3-one + phosphate [RHEA:21700]
Step 5 of 6: acireductone dioxygenase (Fe(2+)-requiring) (EC 1.13.11.54); acireductone dioxygenase (Ni(2+)-requiring) (EC 1.13.11.53). Genes: mtnD (GW590_11230, A0A848MGF4), mtnD (GW590_19430, A0A848MPR6)
  1,2-dihydroxy-5-(methylsulfanyl)pent-1-en-3-one + O2 = 4-methylsulfanyl-2-oxobutanoate + formate + 2 H(+) [RHEA:24504]
  1,2-dihydroxy-5-(methylsulfanyl)pent-1-en-3-one + O2 = 3-(methylsulfanyl)propanoate + CO + formate + 2 H(+) [RHEA:14161]

Pathway: L-methionine biosynthesis via salvage pathway (amino-acid biosynthesis) in Rouxiella aceris.
